Pathway: Streptomycin biosynthesis - Sporosarcina oncorhynchi
KEGG pathway sow00521
Organism: Sporosarcina oncorhynchi (Prokaryotes > Bacteria > Bacilli > Sporosarcina)
The steps and any description are KEGG's general ones. This genome's genes are matched to them by orthology.
Class: Metabolism > Biosynthesis of other secondary metabolites

dTDP-L-Rha biosynthesis, Glc-1P => dTDP-L-Rha (module M00793, partly present):
1. D-Glucose 1-phosphate => dTDP-glucose. dTTP + D-Glucose 1-phosphate <=> Diphosphate + dTDP-glucose (R02328, EC 2.7.7.24). Catalysed by glucose-1-phosphate thymidylyltransferase: rfbA (QWT69_11120).
2. dTDP-glucose => dTDP-4-oxo-6-deoxy-D-glucose. dTDP-glucose <=> dTDP-4-oxo-6-deoxy-D-glucose + H2O (R06513, EC 4.2.1.46). Catalysed by dTDP-glucose 4,6-dehydratase: rfbB (QWT69_11115).
3. dTDP-4-oxo-6-deoxy-D-glucose => dTDP-4-dehydro-beta-L-rhamnose. Reaction R06514. No gene is listed for this step.
4. dTDP-4-dehydro-beta-L-rhamnose => dTDP-L-rhamnose. Reaction R02777. No gene is listed for this step.

Further reactions:
D-Glucose 1-phosphate <=> D-Glucose 6-phosphate (R08639, EC 5.4.2.2). Catalysed by phosphoglucomutase: QWT69_11100.
1D-myo-Inositol 3-phosphate => myo-Inositol. 1D-myo-Inositol 3-phosphate + H2O <=> myo-Inositol + Orthophosphate (R01187, EC 3.1.3.25). Catalysed by myo-inositol-1(or 4)-monophosphatase: QWT69_09795.
